Pentose phosphate pathway - Roseimaritima ulvae
KEGG pathway rul00030
Organism: Roseimaritima ulvae (Prokaryotes > Bacteria > Planctomycetota > Roseimaritima)
Genes are placed on KEGG's reference pathway by orthology. The organism may not use every step.
Class: Metabolism > Carbohydrate metabolism

The pentose phosphate pathway is a process of glucose turnover that produces NADPH as reducing equivalents and pentoses as essential parts of nucleotides. There are two different phases in the pathway. One is irreversible oxidative phase in which glucose-6P is converted to ribulose-5P by oxidative decarboxylation, and NADPH is generated. The other is reversible non-oxidative phase in which phosphorylated sugars are interconverted to generate xylulose-5P, ribulose-5P, and ribose-5P. Phosphoribosyl pyrophosphate (PRPP) formed from ribose-5P is an activated compound used in the biosynthesis of histidine and purine/pyrimidine nucleotides. This pathway map also shows the Entner-Doudoroff pathway where 6-P-gluconate is dehydrated and then cleaved into pyruvate and glyceraldehyde-3P.

Pentose phosphate pathway (Pentose phosphate cycle) (module M00004, complete in this genome)
Step 1: beta-D-Glucose 6-phosphate => D-Glucono-1,5-lactone 6-phosphate. beta-D-Glucose 6-phosphate + NADP+ <=> D-Glucono-1,5-lactone 6-phosphate + NADPH + H+ (R02736, EC 1.1.1.363, 1.1.1.49). Catalysed by glucose-6-phosphate 1-dehydrogenase: zwf (UC8_58430). Alternatively: beta-D-Glucose 6-phosphate + NAD+ <=> D-Glucono-1,5-lactone 6-phosphate + NADH + H+ (R10907, EC 1.1.1.363). Catalysed by glucose-6-phosphate 1-dehydrogenase: zwf.
Step 2: D-Glucono-1,5-lactone 6-phosphate => 6-Phospho-D-gluconate. D-Glucono-1,5-lactone 6-phosphate + H2O <=> 6-Phospho-D-gluconate (R02035, EC 3.1.1.31). Catalysed by 6-phosphogluconolactonase: pgl_3 (UC8_39890); 6-phosphogluconolactonase: pgl_2 (UC8_31910), pgl_4 (UC8_48040), pgl_1 (UC8_01740).
Step 3: 6-Phospho-D-gluconate => D-Ribulose 5-phosphate. 6-Phospho-D-gluconate + NADP+ <=> D-Ribulose 5-phosphate + CO2 + NADPH + H+ (R01528, EC 1.1.1.44). Catalysed by 6-phosphogluconate dehydrogenase: gndA (UC8_25080). Alternatively: 6-Phospho-D-gluconate + NAD+ <=> D-Ribulose 5-phosphate + CO2 + NADH + H+ (R10221, EC 1.1.1.343). Catalysed by 6-phosphogluconate dehydrogenase: gndA.
Step 4: D-Ribulose 5-phosphate <=> D-Xylulose 5-phosphate (R01529, EC 5.1.3.1). Catalysed by ribulose-phosphate 3-epimerase: rpe (UC8_35990).
Step 5: From the product of step 3: D-Ribulose 5-phosphate <=> D-Ribose 5-phosphate. D-Ribose 5-phosphate <=> D-Ribulose 5-phosphate (R01056, EC 5.3.1.6). Catalysed by ribose 5-phosphate isomerase B: ywlF (UC8_23040), rpiB (UC8_34620).
Step 6: D-Ribose 5-phosphate + D-Xylulose 5-phosphate <=> Sedoheptulose 7-phosphate + D-Glyceraldehyde 3-phosphate. Sedoheptulose 7-phosphate + D-Glyceraldehyde 3-phosphate <=> D-Ribose 5-phosphate + D-Xylulose 5-phosphate (R01641, EC 2.2.1.1). Catalysed by transketolase: dxs_2 (UC8_50160), fas2 (UC8_50170), tkt (UC8_26320), tktB (UC8_07260).
Step 7: Sedoheptulose 7-phosphate + D-Glyceraldehyde 3-phosphate <=> D-Erythrose 4-phosphate + D-Fructose 6-phosphate (R08575, EC 2.2.1.2). Catalysed by transaldolase: tal_1 (UC8_26000), tal_2 (UC8_34990).
Step 8: D-Erythrose 4-phosphate + D-Xylulose 5-phosphate <=> D-Fructose 6-phosphate + D-Glyceraldehyde 3-phosphate. D-Fructose 6-phosphate + D-Glyceraldehyde 3-phosphate <=> D-Erythrose 4-phosphate + D-Xylulose 5-phosphate (R01067, EC 2.2.1.1). Catalysed by transketolase: dxs_2, fas2, tkt, tktB.
Step 9: D-Fructose 6-phosphate <=> alpha-D-Glucose 6-phosphate. alpha-D-Glucose 6-phosphate <=> D-Fructose 6-phosphate (R13199, EC 5.3.1.9). Catalysed by glucose-6-phosphate isomerase: pgiB (UC8_42490), pgi (UC8_15920).
Step 10: alpha-D-Glucose 6-phosphate <=> beta-D-Glucose 6-phosphate (R02739, EC 5.3.1.9). Catalysed by glucose-6-phosphate isomerase: pgiB, pgi.

Formaldehyde assimilation, ribulose monophosphate pathway (module M00345, partly present)
Step 1: D-Ribulose 5-phosphate + Formaldehyde <=> D-arabino-Hex-3-ulose 6-phosphate (R05338, EC 4.1.2.43). Catalysed by 3-hexulose-6-phosphate synthase: hxlA (UC8_20370).
Step 2: D-arabino-Hex-3-ulose 6-phosphate <=> D-Fructose 6-phosphate. Reaction R05339. No gene is listed for this step.
Step 3: D-Fructose 6-phosphate => D-Fructose 1,6-bisphosphate. ATP + D-Fructose 6-phosphate <=> ADP + D-Fructose 1,6-bisphosphate (R00756, EC 2.7.1.11). Catalysed by ATP-dependent phosphofructokinase / diphosphate-dependent phosphofructokinase: pfp_2 (UC8_25100), pfp_1 (UC8_15780).
Step 4: D-Fructose 1,6-bisphosphate <=> D-Glyceraldehyde 3-phosphate. D-Fructose 1,6-bisphosphate <=> Glycerone phosphate + D-Glyceraldehyde 3-phosphate (R01068, EC 4.1.2.13). Catalysed by fructose-bisphosphate aldolase, class II: fda (UC8_23830).

Further reactions
  2-Dehydro-3-deoxy-6-phospho-D-gluconate <=> D-Glyceraldehyde 3-phosphate + Pyruvate (R05605, EC 4.1.2.14). Catalysed by 2-dehydro-3-deoxyphosphogluconate aldolase / (4S)-4-hydroxy-2-oxoglutarate aldolase: eda (UC8_51220).
  D-Ribose 5-phosphate <=> 5-Phospho-alpha-D-ribose 1-diphosphate. ATP + D-Ribose 5-phosphate <=> AMP + 5-Phospho-alpha-D-ribose 1-diphosphate (R01049, EC 2.7.6.1). Catalysed by ribose-phosphate pyrophosphokinase: prs (UC8_04220).
  D-Xylulose 5-phosphate => D-Glyceraldehyde 3-phosphate. D-Xylulose 5-phosphate + Orthophosphate <=> Acetyl phosphate + D-Glyceraldehyde 3-phosphate + H2O (R01621, EC 4.1.2.9). Catalysed by xylulose-5-phosphate/fructose-6-phosphate phosphoketolase: xpkA (UC8_51940).
  D-Fructose 6-phosphate <=> D-Fructose 1,6-bisphosphate. Diphosphate + D-Fructose 6-phosphate <=> Orthophosphate + D-Fructose 1,6-bisphosphate (R00764, EC 2.7.1.90). Catalysed by ATP-dependent phosphofructokinase / diphosphate-dependent phosphofructokinase: pfp_2, pfp_1.
  D-Fructose 1,6-bisphosphate => D-Fructose 6-phosphate. D-Fructose 1,6-bisphosphate + H2O <=> D-Fructose 6-phosphate + Orthophosphate (R00762, EC 3.1.3.11). Catalysed by fructose-1,6-bisphosphatase III: fbp (UC8_10890).
  alpha-D-Glucose 6-phosphate <=> beta-D-Fructose 6-phosphate (R02740, EC 5.3.1.9). Catalysed by glucose-6-phosphate isomerase: pgiB, pgi.
  D-Glycerate => 2-Phospho-D-glycerate. D-Glycerate + ATP <=> 2-Phospho-D-glycerate + ADP (R08572, EC 2.7.1.165). Catalysed by glycerate 2-kinase: ttuD (UC8_26390).
  D-Glucono-1,5-lactone => D-Gluconic acid. D-Glucono-1,5-lactone + H2O <=> D-Gluconic acid (R01519, EC 3.1.1.17). Catalysed by gluconolactonase: gnl_2 (UC8_17730), gnl_1 (UC8_14380).
  D-Ribose <=> D-Ribose 5-phosphate. ATP + D-Ribose <=> ADP + D-Ribose 5-phosphate (R01051, EC 2.7.1.15). Catalysed by ribokinase: rbsK_1 (UC8_10520).
  alpha-D-Ribose 1-phosphate <=> D-Ribose 5-phosphate (R01057, EC 5.4.2.2). Catalysed by phosphoglucomutase: pgm (UC8_51550), pgcA (UC8_03430).
  beta-D-Glucose <=> D-Glucono-1,5-lactone. beta-D-Glucose + NAD+ <=> D-Glucono-1,5-lactone + NADH + H+ (R01520, EC 1.1.1.47). Catalysed by glucose 1-dehydrogenase: ycdF_3 (UC8_23440).
  beta-D-Glucose <=> D-Glucono-1,5-lactone. beta-D-Glucose + NADP+ <=> D-Glucono-1,5-lactone + NADPH + H+ (R01521, EC 1.1.1.47). Catalysed by glucose 1-dehydrogenase: ycdF_3.
  2-Deoxy-D-ribose 5-phosphate <=> D-Glyceraldehyde 3-phosphate. 2-Deoxy-D-ribose 5-phosphate <=> D-Glyceraldehyde 3-phosphate + Acetaldehyde (R01066, EC 4.1.2.4). Catalysed by deoxyribose-phosphate aldolase: deoC2 (UC8_42540).
  Deoxyribose <=> 2-Deoxy-D-ribose 5-phosphate. 2-Deoxy-D-ribose 5-phosphate + ADP <=> Deoxyribose + ATP (R02750, EC 2.7.1.15). Catalysed by ribokinase: rbsK_1.
  D-Glucose => D-Glucono-1,5-lactone. D-Glucose + Ubiquinone <=> D-Glucono-1,5-lactone + Ubiquinol (R06620, EC 1.1.5.2). Catalysed by quinoprotein glucose dehydrogenase: gdhB_3 (UC8_45760).

Other genes on the map
  yjmD (UC8_20950): putative zinc-type alcohol dehydrogenase-like protein YjmD [K22969; EC 1.1.1.47]

Compounds on the reference map, across all species
Pyruvate; D-Glucose; D-Fructose 6-phosphate; D-Ribose 5-phosphate; D-Glyceraldehyde 3-phosphate; 5-Phospho-alpha-D-ribose 1-diphosphate; D-Ribose; 3-Phospho-D-glycerate; D-Glucono-1,5-lactone; D-Ribulose 5-phosphate; 2-Dehydro-3-deoxy-D-gluconate; beta-D-Glucose; D-Xylulose 5-phosphate; D-Gluconic acid; D-Glycerate; D-Erythrose 4-phosphate; 6-Phospho-D-gluconate; D-Fructose 1,6-bisphosphate; D-Glyceraldehyde; alpha-D-Ribose 1-phosphate; 2-Phospho-D-glycerate; alpha-D-Glucose 6-phosphate; 2-Deoxy-D-ribose 1-phosphate; 2-Deoxy-D-ribose 5-phosphate; D-Ribose 1,5-bisphosphate; beta-D-Glucose 6-phosphate; D-Ribulose 1,5-bisphosphate; 6-Phospho-2-dehydro-D-gluconate; D-Glucono-1,5-lactone 6-phosphate; Deoxyribose; Sedoheptulose; 2-Amino-2-deoxy-D-gluconate; 2-Dehydro-3-deoxy-6-phospho-D-gluconate; Sedoheptulose 7-phosphate; D-arabino-Hex-3-ulose 6-phosphate; 2-Keto-D-gluconic acid; D-Glucosaminate-6-phosphate

Modules complete in this genome
  Pentose phosphate pathway (Pentose phosphate cycle) (M00004)
  PRPP biosynthesis, ribose-5P => PRPP (M00005)
  Pentose phosphate pathway, oxidative phase, glucose-6P => ribulose-5P (M00006)
  Pentose phosphate pathway, non-oxidative phase, fructose-6P => ribose-5P (M00007)

Related pathways
  Glycolysis / Gluconeogenesis; Pentose and glucuronate interconversions; Galactose metabolism; Purine metabolism; Pyrimidine metabolism; Histidine metabolism; Glyoxylate and dicarboxylate metabolism; Vitamin B6 metabolism
